DNA replication in Zhihengliuella halotolerans

Class: Genetic information processing. Proteins placed by automatic annotation (unreviewed entries).

Member: ribonucleoside-diphosphate reductase (EC 1.17.4.1). Genes: EV380_0998 (A0A4Q8ABE9), EV380_0999 (A0A4Q8AD32)
  a 2'-deoxyribonucleoside 5'-diphosphate + [thioredoxin]-disulfide + H2O = a ribonucleoside 5'-diphosphate + [thioredoxin]-dithiol [RHEA:23252]
